Pathway: Ether lipid metabolism - Streptomyces antimycoticus
KEGG pathway sant00565
Organism: Streptomyces antimycoticus (Prokaryotes > Bacteria > Actinomycetota > Streptomyces)
Derived from the reference map by orthology, which does not show that the pathway is active here.
Only part of this genome's gene assignments is listed here.
Class: Metabolism > Lipid metabolism

[Reactions]
- O-1-Alk-1-enyl-2-acyl-sn-glycero-3-phosphoethanolamine => 1-Alkenyl-2-acylglycerol. O-1-Alk-1-enyl-2-acyl-sn-glycero-3-phosphoethanolamine + H2O <=> 1-Alkenyl-2-acylglycerol + Ethanolamine phosphate (R07381, EC 3.1.4.3). Catalysed by phospholipase C: QR300_27050, QR300_40470.
